A KEGG organism pathway
Organism: Nibricoccus aquaticus HZ-65 (Prokaryotes > Bacteria > Verrucomicrobiota > Nibricoccus)
Projected from a reference pathway through KEGG orthologs, so not all of it need apply to this organism.

Reactions
* L-Leucine <=> 4-Methyl-2-oxopentanoate. L-Leucine + 2-Oxoglutarate <=> 4-Methyl-2-oxopentanoate + L-Glutamate (R01090, EC 2.6.1.42). Catalysed by branched-chain amino acid aminotransferase: ilvE (CMV30_16000).
* 4-Methyl-2-oxopentanoate + Thiamin diphosphate => 3-Methyl-1-hydroxybutyl-ThPP. 4-Methyl-2-oxopentanoate + Thiamin diphosphate <=> 3-Methyl-1-hydroxybutyl-ThPP + CO2 (R07601, EC 1.2.4.4). Catalysed by 2-oxoisovalerate dehydrogenase E1 component: CMV30_01555.
* 3-Methyl-1-hydroxybutyl-ThPP + Enzyme N6-(lipoyl)lysine <=> [Dihydrolipoyllysine-residue (2-methylpropanoyl)transferase] S-(3-methylbutanoyl)dihydrolipoyllysine + Thiamin diphosphate (R07602, EC 1.2.4.4). Catalysed by 2-oxoisovalerate dehydrogenase E1 component: CMV30_01555.
* Enzyme N6-(dihydrolipoyl)lysine => Enzyme N6-(lipoyl)lysine. Enzyme N6-(dihydrolipoyl)lysine + NAD+ <=> Enzyme N6-(lipoyl)lysine + NADH + H+ (R07618, EC 1.8.1.4). Catalysed by dihydrolipoyl dehydrogenase: lpdA (CMV30_01960), lpdA (CMV30_17065).
* 3-Methyl-2-oxobutanoic acid + Thiamin diphosphate => 2-Methyl-1-hydroxypropyl-ThPP. 3-Methyl-2-oxobutanoic acid + Thiamin diphosphate <=> 2-Methyl-1-hydroxypropyl-ThPP + CO2 (R07599, EC 1.2.4.4). Catalysed by 2-oxoisovalerate dehydrogenase E1 component: CMV30_01555.
* 2-Methyl-1-hydroxypropyl-ThPP + Enzyme N6-(lipoyl)lysine <=> [Dihydrolipoyllysine-residue (2-methylpropanoyl)transferase] S-(2-methylpropanoyl)dihydrolipoyllysine + Thiamin diphosphate (R07600, EC 1.2.4.4). Catalysed by 2-oxoisovalerate dehydrogenase E1 component: CMV30_01555.
* (S)-3-Methyl-2-oxopentanoic acid + Thiamin diphosphate => 2-Methyl-1-hydroxybutyl-ThPP. (S)-3-Methyl-2-oxopentanoic acid + Thiamin diphosphate <=> 2-Methyl-1-hydroxybutyl-ThPP + CO2 (R07603, EC 1.2.4.4). Catalysed by 2-oxoisovalerate dehydrogenase E1 component: CMV30_01555.
* Enzyme N6-(lipoyl)lysine + 2-Methyl-1-hydroxybutyl-ThPP => [Dihydrolipoyllysine-residue (2-methylpropanoyl)transferase] S-(2-methylbutanoyl)dihydrolipoyllysine + Thiamin diphosphate. 2-Methyl-1-hydroxybutyl-ThPP + Enzyme N6-(lipoyl)lysine <=> [Dihydrolipoyllysine-residue (2-methylpropanoyl)transferase] S-(2-methylbutanoyl)dihydrolipoyllysine + Thiamin diphosphate (R07604, EC 1.2.4.4). Catalysed by 2-oxoisovalerate dehydrogenase E1 component: CMV30_01555.
* L-Valine <=> 3-Methyl-2-oxobutanoic acid. L-Valine + 2-Oxoglutarate <=> 3-Methyl-2-oxobutanoic acid + L-Glutamate (R01214, EC 2.6.1.42). Catalysed by branched-chain amino acid aminotransferase: ilvE.
* L-Isoleucine <=> (S)-3-Methyl-2-oxopentanoic acid. L-Isoleucine + 2-Oxoglutarate <=> (S)-3-Methyl-2-oxopentanoic acid + L-Glutamate (R02199, EC 2.6.1.42). Catalysed by branched-chain amino acid aminotransferase: ilvE.

This pathway is Valine, leucine and isoleucine degradation - Nibricoccus aquaticus HZ-65.
KEGG pathway vbh00280
Class: Metabolism > Amino acid metabolism
